A KEGG organism pathway
Organism: Jeotgalibaca dankookensis (Prokaryotes > Bacteria > Bacilli > Jeotgalibaca)
Projected from a reference pathway through KEGG orthologs, so not all of it need apply to this organism.

Reactions
  UDP-glucose <=> UDP-glucuronate. UDP-glucose + H2O + 2 NAD+ <=> UDP-glucuronate + 2 NADH + 2 H+ (R00286, EC 1.1.1.22). Catalysed by UDPglucose 6-dehydrogenase: ugd (BW727_100251).
  D-Glucose 1-phosphate => UDP-glucose. UTP + D-Glucose 1-phosphate <=> Diphosphate + UDP-glucose (R00289, EC 2.7.7.9). Catalysed by UTP--glucose-1-phosphate uridylyltransferase: gtaB_1 (BW727_100027), gtaB_2 (BW727_100250).
  D-Mannonate <=> 2-Dehydro-3-deoxy-D-gluconate. D-Mannonate <=> 2-Dehydro-3-deoxy-D-gluconate + H2O (R05606, EC 4.2.1.8). Catalysed by mannonate dehydratase: uxuA (BW727_101521).
  D-Ribulose 5-phosphate <=> D-Xylulose 5-phosphate (R01529, EC 5.1.3.1). Catalysed by ribulose-phosphate 3-epimerase: rpe (BW727_100551).

This pathway is Pentose and glucuronate interconversions - Jeotgalibaca dankookensis.
KEGG pathway jda00040
Class: Metabolism > Carbohydrate metabolism
